L-serine biosynthesis in Dinoroseobacter shibae DFL 12 = DSM 16493

Class: Amino-acid biosynthesis. Proteins placed by automatic annotation (unreviewed entries).

Sub-pathway: L-serine from 3-phospho-D-glycerate
Step 1 of 3: phosphoglycerate dehydrogenase (EC 1.1.1.95). Genes: serA1 (Dshi_3318, A8LNF7)
  (2R)-3-phosphoglycerate + NAD(+) = 3-phosphooxypyruvate + NADH + H(+) [RHEA:12641]
Step 2 of 3: phosphoserine transaminase (EC 2.6.1.52). Genes: serC (Dshi_3317, A8LNF6)
  O-phospho-L-serine + 2-oxoglutarate = 3-phosphooxypyruvate + L-glutamate [RHEA:14329]
Step 3 of 3: phosphoserine phosphatase (EC 3.1.3.3). Genes: serB (Dshi_3316, A8LNF5)
  O-phospho-L-serine + H2O = L-serine + phosphate [RHEA:21208]
  O-phospho-D-serine + H2O = D-serine + phosphate [RHEA:24873]
